Organism: Setaria viridis
Source: PlantRegMap (part 1 of 2)
Method: promoter motif matches that lie in conserved elements or pass the FunTFBS conservation filter

Targets with a functional binding site (FunTFBS) (483):
Sevir.1G002000, Sevir.1G022200, Sevir.1G027000, Sevir.1G029200, Sevir.1G051200, Sevir.1G059200, Sevir.1G060500, Sevir.1G068500, Sevir.1G069300, Sevir.1G085300, Sevir.1G096200, Sevir.1G115800, Sevir.1G115900, Sevir.1G121300, Sevir.1G144400, Sevir.1G163500, Sevir.1G167200, Sevir.1G180600, Sevir.1G184700, Sevir.1G187100, Sevir.1G193400, Sevir.1G198300, Sevir.1G198400, Sevir.1G203400, Sevir.1G204000,
Sevir.1G204100, Sevir.1G211400, Sevir.1G211500, Sevir.1G220200, Sevir.1G222000, Sevir.1G222100, Sevir.1G227500, Sevir.1G236200, Sevir.1G241500, Sevir.1G249700, Sevir.1G253600, Sevir.1G259000, Sevir.1G265000, Sevir.1G269700, Sevir.1G273900, Sevir.1G275700, Sevir.1G279500, Sevir.1G279900, Sevir.1G289800, Sevir.1G297600, Sevir.1G309200, Sevir.1G311100, Sevir.1G311200, Sevir.1G312900, Sevir.1G313000,
Sevir.1G321500, Sevir.1G337900, Sevir.1G338500, Sevir.1G338600, Sevir.1G338900, Sevir.1G344900, Sevir.1G350600, Sevir.1G351200, Sevir.1G351300, Sevir.1G353200, Sevir.1G361700, Sevir.1G362300, Sevir.1G370900, Sevir.1G379200, Sevir.1G379300, Sevir.1G380600, Sevir.1G380700, Sevir.1G383500, Sevir.2G008300, Sevir.2G015100, Sevir.2G015200, Sevir.2G034400, Sevir.2G057000, Sevir.2G062300, Sevir.2G063400,
Sevir.2G064300, Sevir.2G073200, Sevir.2G082200, Sevir.2G082900, Sevir.2G090100, Sevir.2G102700, Sevir.2G111600, Sevir.2G118700, Sevir.2G118800, Sevir.2G121200, Sevir.2G143100, Sevir.2G148900, Sevir.2G168500, Sevir.2G171100, Sevir.2G174900, Sevir.2G183800, Sevir.2G187000, Sevir.2G187100, Sevir.2G188800, Sevir.2G189000, Sevir.2G194100, Sevir.2G204000, Sevir.2G224400, Sevir.2G236500, Sevir.2G242400,
Sevir.2G260300, Sevir.2G260400, Sevir.2G264700, Sevir.2G271600, Sevir.2G272100, Sevir.2G272200, Sevir.2G281100, Sevir.2G281900, Sevir.2G284600, Sevir.2G289400, Sevir.2G295100, Sevir.2G301000, Sevir.2G302100, Sevir.2G302200, Sevir.2G323600, Sevir.2G332200, Sevir.2G363000, Sevir.2G363400, Sevir.2G373100, Sevir.2G373700, Sevir.2G397000, Sevir.2G400300, Sevir.2G407800, Sevir.2G412800, Sevir.2G415200,
Sevir.2G423600, Sevir.2G426200, Sevir.2G435500, Sevir.2G438200, Sevir.2G455200, Sevir.2G455300, Sevir.3G004700, Sevir.3G008100, Sevir.3G019900, Sevir.3G020000, Sevir.3G021300, Sevir.3G025600, Sevir.3G032000, Sevir.3G036800, Sevir.3G043600, Sevir.3G056900, Sevir.3G063000, Sevir.3G073700, Sevir.3G088100, Sevir.3G094000, Sevir.3G096900, Sevir.3G112600, Sevir.3G116900, Sevir.3G131700, Sevir.3G147700,
Sevir.3G148500, Sevir.3G151600, Sevir.3G155400, Sevir.3G170400, Sevir.3G177700, Sevir.3G194000, Sevir.3G195100, Sevir.3G205700, Sevir.3G215500, Sevir.3G244500, Sevir.3G261300, Sevir.3G277700, Sevir.3G289200, Sevir.3G291200, Sevir.3G312600, Sevir.3G339800, Sevir.3G350100, Sevir.3G364800, Sevir.3G367100, Sevir.3G374100, Sevir.3G374200, Sevir.3G375000, Sevir.3G378700, Sevir.3G391800, Sevir.3G398100,
Sevir.3G399200, Sevir.3G400200, Sevir.3G402200, Sevir.3G410500, Sevir.3G410800, Sevir.3G418800, Sevir.3G421500, Sevir.4G003100, Sevir.4G012200, Sevir.4G019000, Sevir.4G019100, Sevir.4G024900, Sevir.4G026600, Sevir.4G041800, Sevir.4G050100, Sevir.4G051500, Sevir.4G055000, Sevir.4G056000, Sevir.4G057500, Sevir.4G067200, Sevir.4G071600, Sevir.4G073200, Sevir.4G082000, Sevir.4G095100, Sevir.4G095300,
Sevir.4G095400, Sevir.4G105900, Sevir.4G108700, Sevir.4G116900, Sevir.4G121300, Sevir.4G154400, Sevir.4G183100, Sevir.4G192500, Sevir.4G198300, Sevir.4G199600, Sevir.4G202200, Sevir.4G204100, Sevir.4G215800, Sevir.4G224900, Sevir.4G226600, Sevir.4G228400, Sevir.4G237600, Sevir.4G240500, Sevir.4G242700, Sevir.4G250500, Sevir.4G251200, Sevir.4G256000, Sevir.4G265000, Sevir.4G273000, Sevir.4G280400,
Sevir.4G285100, Sevir.4G286800, Sevir.4G293000, Sevir.4G296000, Sevir.5G001400, Sevir.5G009700, Sevir.5G009800, Sevir.5G016800, Sevir.5G017300, Sevir.5G035400, Sevir.5G061300, Sevir.5G067800, Sevir.5G078500, Sevir.5G094100, Sevir.5G095700, Sevir.5G095800, Sevir.5G102400, Sevir.5G118000, Sevir.5G120100, Sevir.5G126000, Sevir.5G136600, Sevir.5G143400, Sevir.5G148000, Sevir.5G167900, Sevir.5G173800,
Sevir.5G188000, Sevir.5G190800, Sevir.5G220100, Sevir.5G221300, Sevir.5G229300, Sevir.5G231300, Sevir.5G253800, Sevir.5G260400, Sevir.5G265500, Sevir.5G268100, Sevir.5G290700, Sevir.5G299100, Sevir.5G317700, Sevir.5G319500, Sevir.5G319600, Sevir.5G322100, Sevir.5G333900, Sevir.5G339700, Sevir.5G363100, Sevir.5G380600, Sevir.5G386100, Sevir.5G386200, Sevir.5G411700, Sevir.5G427200, Sevir.5G434400,
Sevir.5G435800, Sevir.5G435900, Sevir.5G455400, Sevir.5G463700, Sevir.5G470900, Sevir.5G474200, Sevir.6G006100, Sevir.6G032400, Sevir.6G038000, Sevir.6G038700, Sevir.6G039000, Sevir.6G049300, Sevir.6G055200, Sevir.6G064800, Sevir.6G065500, Sevir.6G071800, Sevir.6G073900, Sevir.6G082700, Sevir.6G113900, Sevir.6G142400, Sevir.6G154600, Sevir.6G158200, Sevir.6G162700, Sevir.6G162800, Sevir.6G173600,
Sevir.6G185300, Sevir.6G190300, Sevir.6G200400, Sevir.6G206300, Sevir.6G208800, Sevir.6G218900, Sevir.6G224300, Sevir.6G226100, Sevir.6G231100, Sevir.6G235100, Sevir.6G237900, Sevir.6G238000, Sevir.6G243100, Sevir.6G249200, Sevir.6G258100, Sevir.7G008200, Sevir.7G011100, Sevir.7G026700, Sevir.7G028700, Sevir.7G041400, Sevir.7G045000, Sevir.7G052400, Sevir.7G059900, Sevir.7G062300, Sevir.7G064800,
Sevir.7G065000, Sevir.7G065300, Sevir.7G083100, Sevir.7G086700, Sevir.7G103800, Sevir.7G115500, Sevir.7G116000, Sevir.7G119500, Sevir.7G120500, Sevir.7G143200, Sevir.7G151900, Sevir.7G152000, Sevir.7G152500, Sevir.7G155800, Sevir.7G162600, Sevir.7G168400, Sevir.7G185500, Sevir.7G195700, Sevir.7G203500, Sevir.7G222500, Sevir.7G229100, Sevir.7G230900, Sevir.7G235800, Sevir.7G237500, Sevir.7G239800,
Sevir.7G244100, Sevir.7G244400, Sevir.7G245600, Sevir.7G250700, Sevir.7G277900, Sevir.7G284300, Sevir.7G293600, Sevir.7G294100, Sevir.7G305500, Sevir.7G309200, Sevir.7G309300, Sevir.7G328700, Sevir.7G329600, Sevir.7G330000, Sevir.7G332700, Sevir.8G003500, Sevir.8G007100, Sevir.8G009600, Sevir.8G035300, Sevir.8G039300, Sevir.8G062400, Sevir.8G068100, Sevir.8G081400, Sevir.8G087500, Sevir.8G090500,
Sevir.8G094700, Sevir.8G098900, Sevir.8G103000, Sevir.8G119900, Sevir.8G148000, Sevir.8G167200, Sevir.8G175500, Sevir.8G177600, Sevir.8G182200, Sevir.8G183900, Sevir.8G194300, Sevir.8G196400, Sevir.8G203400, Sevir.8G222500, Sevir.8G234100, Sevir.8G238500, Sevir.8G240000, Sevir.8G246700, Sevir.8G249000, Sevir.8G249600, Sevir.9G006300, Sevir.9G017100, Sevir.9G017200, Sevir.9G019400, Sevir.9G032000,
Sevir.9G032500, Sevir.9G034900, Sevir.9G036600, Sevir.9G051600, Sevir.9G051700, Sevir.9G074900, Sevir.9G084500, Sevir.9G089700, Sevir.9G089800, Sevir.9G091800, Sevir.9G093500, Sevir.9G098800, Sevir.9G098900, Sevir.9G099700, Sevir.9G105500, Sevir.9G116200, Sevir.9G125500, Sevir.9G135000, Sevir.9G149200, Sevir.9G150100, Sevir.9G152500, Sevir.9G156600, Sevir.9G158200, Sevir.9G159700, Sevir.9G166800,
Sevir.9G176800, Sevir.9G176900, Sevir.9G182300, Sevir.9G186300, Sevir.9G196500, Sevir.9G202100, Sevir.9G202400, Sevir.9G203800, Sevir.9G209500, Sevir.9G213700, Sevir.9G215900, Sevir.9G238200, Sevir.9G240900, Sevir.9G244800, Sevir.9G248000, Sevir.9G251400, Sevir.9G256600, Sevir.9G257100, Sevir.9G259500, Sevir.9G286500, Sevir.9G324100, Sevir.9G325000, Sevir.9G334700, Sevir.9G347400, Sevir.9G356400,
Sevir.9G359400, Sevir.9G359800, Sevir.9G365300, Sevir.9G387800, Sevir.9G388700, Sevir.9G392300, Sevir.9G392900, Sevir.9G398000, Sevir.9G407000, Sevir.9G410800, Sevir.9G410900, Sevir.9G419300, Sevir.9G428700, Sevir.9G432600, Sevir.9G436800, Sevir.9G438400, Sevir.9G439200, Sevir.9G460400, Sevir.9G463700, Sevir.9G503900, Sevir.9G506100, Sevir.9G506200, Sevir.9G518900, Sevir.9G537700, Sevir.9G537800,
Sevir.9G551000, Sevir.9G562300, Sevir.9G570200, Sevir.9G570300, Sevir.9G575400, Sevir.9G575900, Sevir.J000200, Sevir.J002600

Targets with a motif in a conserved element (1527):
Sevir.9G472400, Sevir.1G094200, Sevir.5G088100, Sevir.9G311300, Sevir.5G114500, Sevir.3G409300, Sevir.5G193400, Sevir.7G106900, Sevir.2G113000, Sevir.9G124400, Sevir.7G142800, Sevir.5G005500, Sevir.6G174700, Sevir.8G008200, Sevir.1G375300, Sevir.2G274600, Sevir.9G461400, Sevir.5G342800, Sevir.9G262700, Sevir.2G451300, Sevir.1G357600, Sevir.9G578800, Sevir.9G310700, Sevir.9G337900, Sevir.1G366200,
Sevir.9G356300, Sevir.7G043700, Sevir.9G537600, Sevir.1G172400, Sevir.4G057200, Sevir.9G199300, Sevir.5G255300, Sevir.1G355300, Sevir.9G108700, Sevir.1G300200, Sevir.9G387200, Sevir.5G044700, Sevir.6G002300, Sevir.8G175400, Sevir.1G051100, Sevir.4G164300, Sevir.9G419500, Sevir.1G206100, Sevir.5G146700, Sevir.4G220500, Sevir.9G418800, Sevir.5G130400, Sevir.4G267900, Sevir.2G073700, Sevir.7G112700,
Sevir.6G145500, Sevir.1G104700, Sevir.7G159600, Sevir.9G547200, Sevir.2G409800, Sevir.8G020700, Sevir.1G201900, Sevir.7G134300, Sevir.1G187600, Sevir.2G129100, Sevir.4G201500, Sevir.4G008800, Sevir.3G283900, Sevir.7G061100, Sevir.1G357700, Sevir.3G040500, Sevir.6G084100, Sevir.5G187200, Sevir.9G437500, Sevir.5G472900, Sevir.9G068100, Sevir.4G290900, Sevir.6G100900, Sevir.1G169300, Sevir.8G136200,
Sevir.9G301100, Sevir.1G074100, Sevir.1G263900, Sevir.9G207900, Sevir.5G144000, Sevir.5G410000, Sevir.5G084300, Sevir.9G092100, Sevir.1G377300, Sevir.7G195200, Sevir.4G087000, Sevir.9G328100, Sevir.5G362100, Sevir.7G109100, Sevir.3G054500, Sevir.3G023100, Sevir.4G018200, Sevir.9G314700, Sevir.8G156900, Sevir.1G262000, Sevir.9G101000, Sevir.4G040400, Sevir.9G428800, Sevir.1G058000, Sevir.1G232800,
Sevir.5G097800, Sevir.2G408000, Sevir.1G071000, Sevir.1G385800, Sevir.2G032100, Sevir.9G337800, Sevir.9G522300, Sevir.4G292200, Sevir.5G117100, Sevir.2G167000, Sevir.5G104100, Sevir.6G191000, Sevir.4G155300, Sevir.9G372400, Sevir.1G175900, Sevir.3G390200, Sevir.7G067900, Sevir.9G400700, Sevir.2G147200, Sevir.9G131600, Sevir.1G176000, Sevir.9G239500, Sevir.9G212500, Sevir.8G248000, Sevir.2G394000,
Sevir.3G425700, Sevir.3G008000, Sevir.1G362700, Sevir.2G314500, Sevir.5G407100, Sevir.9G553200, Sevir.1G252700, Sevir.5G011900, Sevir.1G349800, Sevir.1G261800, Sevir.9G378300, Sevir.5G446800, Sevir.4G210700, Sevir.4G275000, Sevir.2G395500, Sevir.8G255100, Sevir.1G100900, Sevir.1G302200, Sevir.3G402500, Sevir.1G385600, Sevir.3G115500, Sevir.9G188100, Sevir.9G571300, Sevir.2G061100, Sevir.2G132000,
Sevir.2G235700, Sevir.3G248800, Sevir.9G087100, Sevir.1G009100, Sevir.5G323900, Sevir.5G324700, Sevir.2G135300, Sevir.8G123300, Sevir.1G218100, Sevir.9G209300, Sevir.5G343600, Sevir.2G401300, Sevir.2G334600, Sevir.1G046700, Sevir.4G048600, Sevir.4G071300, Sevir.9G518000, Sevir.2G172900, Sevir.4G089400, Sevir.5G308700, Sevir.5G139800, Sevir.8G099900, Sevir.2G327200, Sevir.2G423200, Sevir.2G358400,
Sevir.2G361700, Sevir.5G431600, Sevir.6G171000, Sevir.5G070100, Sevir.6G039300, Sevir.9G101500, Sevir.2G437600, Sevir.1G084100, Sevir.9G389200, Sevir.9G006400, Sevir.4G251500, Sevir.8G180100, Sevir.1G203300, Sevir.1G341500, Sevir.3G156600, Sevir.7G294900, Sevir.5G068700, Sevir.1G374000, Sevir.8G173600, Sevir.8G054600, Sevir.9G140000, Sevir.2G011000, Sevir.5G236600, Sevir.9G548100, Sevir.3G164000,
Sevir.5G034900, Sevir.9G030800, Sevir.1G064500, Sevir.7G109800, Sevir.5G362700, Sevir.2G091100, Sevir.9G228400, Sevir.7G303100, Sevir.5G067000, Sevir.7G119800, Sevir.9G214000, Sevir.2G170500, Sevir.2G355900, Sevir.9G564800, Sevir.5G088800, Sevir.4G040700, Sevir.5G343900, Sevir.3G015700, Sevir.1G298900, Sevir.1G364900, Sevir.4G067600, Sevir.2G288100, Sevir.5G175700, Sevir.1G274600, Sevir.9G090500,
Sevir.1G092400, Sevir.2G300700, Sevir.7G142900, Sevir.5G098100, Sevir.5G346300, Sevir.3G227200, Sevir.6G187000, Sevir.2G374700, Sevir.9G415400, Sevir.1G255500, Sevir.9G575700, Sevir.5G126400, Sevir.3G243900, Sevir.9G179700, Sevir.9G534200, Sevir.1G301700, Sevir.3G363200, Sevir.1G300000, Sevir.5G215800, Sevir.4G233500, Sevir.2G295500, Sevir.1G301600, Sevir.9G396000, Sevir.5G309000, Sevir.1G098600,
Sevir.3G365500, Sevir.1G228800, Sevir.3G006800, Sevir.6G022900, Sevir.4G091700, Sevir.2G425200, Sevir.7G275900, Sevir.9G071500, Sevir.1G242500, Sevir.3G081500, Sevir.9G138400, Sevir.7G316400, Sevir.3G101200, Sevir.7G211200, Sevir.7G226200, Sevir.7G338300, Sevir.9G025700, Sevir.9G573000, Sevir.5G191100, Sevir.5G017500, Sevir.1G243500, Sevir.1G325200, Sevir.8G240300, Sevir.3G214700, Sevir.9G140500,
Sevir.1G279700, Sevir.2G125200, Sevir.3G018000, Sevir.9G396200, Sevir.5G303500, Sevir.2G390000, Sevir.1G329300, Sevir.8G005400, Sevir.7G107700, Sevir.9G533700, Sevir.4G234700, Sevir.9G438200, Sevir.1G377500, Sevir.3G376800, Sevir.4G136200, Sevir.3G005300, Sevir.1G100200, Sevir.1G345800, Sevir.2G342800, Sevir.9G387100, Sevir.5G429800, Sevir.2G372200, Sevir.1G308100, Sevir.2G433600, Sevir.6G259500,
Sevir.8G107800, Sevir.7G114200, Sevir.3G035500, Sevir.4G039800, Sevir.4G092300, Sevir.9G519900, Sevir.2G309600, Sevir.5G376700, Sevir.9G151600, Sevir.2G095500, Sevir.9G554200, Sevir.9G214200, Sevir.2G237100, Sevir.9G254500, Sevir.8G025800, Sevir.4G107600, Sevir.1G322600, Sevir.2G236600, Sevir.6G103300, Sevir.9G533000, Sevir.7G332300, Sevir.9G379000, Sevir.2G223200, Sevir.9G132800, Sevir.6G143400,
Sevir.1G320400, Sevir.9G506800, Sevir.6G167000, Sevir.3G163900, Sevir.9G308000, Sevir.4G136300, Sevir.3G425900, Sevir.4G046900, Sevir.7G276400, Sevir.3G001800, Sevir.1G362800, Sevir.2G069900, Sevir.4G297200, Sevir.2G203100, Sevir.2G353300, Sevir.2G366000, Sevir.9G457200, Sevir.6G065400, Sevir.2G013800, Sevir.1G365900, Sevir.9G040100, Sevir.9G439100, Sevir.1G130300, Sevir.4G068300, Sevir.1G072200,
Sevir.7G063700, Sevir.5G309700, Sevir.9G118900, Sevir.9G089500, Sevir.5G025200, Sevir.9G442100, Sevir.5G340300, Sevir.5G126500, Sevir.5G455000, Sevir.3G075700, Sevir.9G547600, Sevir.3G387800, Sevir.1G335600, Sevir.1G374100, Sevir.8G008400, Sevir.1G065300, Sevir.J001400, Sevir.5G269200, Sevir.3G368300, Sevir.2G139600, Sevir.3G276500, Sevir.4G135800, Sevir.9G009300, Sevir.8G192300, Sevir.9G578900,
Sevir.9G044700, Sevir.7G235100, Sevir.9G531000, Sevir.9G017400, Sevir.1G095000, Sevir.7G200600, Sevir.9G145900, Sevir.5G151100, Sevir.1G287500, Sevir.3G120500, Sevir.2G260700, Sevir.9G205900, Sevir.6G101400, Sevir.9G505900, Sevir.7G030000, Sevir.2G236700, Sevir.4G195900, Sevir.5G163800, Sevir.5G372900, Sevir.6G011700, Sevir.1G000400, Sevir.3G211500, Sevir.9G181300, Sevir.2G344600, Sevir.2G036500,
Sevir.8G012200, Sevir.3G105400, Sevir.9G203500, Sevir.1G093500, Sevir.8G015800, Sevir.5G396300, Sevir.8G169100, Sevir.1G203000, Sevir.5G056500, Sevir.3G044300, Sevir.5G095200, Sevir.6G254600, Sevir.9G524100, Sevir.5G378400, Sevir.7G304200, Sevir.4G001100, Sevir.1G208900, Sevir.2G233300, Sevir.7G198500, Sevir.3G171900, Sevir.2G317300, Sevir.2G291500, Sevir.6G074800, Sevir.3G366500, Sevir.9G555800,
Sevir.3G000700, Sevir.9G515500, Sevir.1G367400, Sevir.9G182500, Sevir.9G571800, Sevir.7G160100, Sevir.4G083000, Sevir.6G010500, Sevir.4G266400, Sevir.9G120300, Sevir.5G361300, Sevir.1G320600, Sevir.1G247200, Sevir.9G517100, Sevir.3G209400, Sevir.9G035800, Sevir.3G080800, Sevir.3G344100, Sevir.3G211300, Sevir.5G445300, Sevir.5G230300, Sevir.9G096000, Sevir.2G314400, Sevir.2G129300, Sevir.4G047200,
Sevir.7G202400, Sevir.2G259000, Sevir.6G099400, Sevir.9G059000, Sevir.2G364200, Sevir.1G294300, Sevir.1G380000, Sevir.2G227400, Sevir.6G252200, Sevir.9G019100, Sevir.2G318700, Sevir.5G003300, Sevir.6G002400, Sevir.3G023500, Sevir.3G180500, Sevir.9G020600, Sevir.8G035800, Sevir.7G057900, Sevir.5G473500, Sevir.5G461400, Sevir.7G115900, Sevir.2G117000, Sevir.1G040300, Sevir.1G197300, Sevir.8G110200,
Sevir.4G246000, Sevir.6G103000, Sevir.1G376400, Sevir.2G349200, Sevir.2G311600, Sevir.9G379200, Sevir.3G383100, Sevir.2G292000, Sevir.7G218100, Sevir.3G392300, Sevir.9G116100, Sevir.1G093400, Sevir.7G238100, Sevir.9G497100, Sevir.2G029100, Sevir.1G244700, Sevir.4G208000, Sevir.3G155900, Sevir.2G311800, Sevir.5G454200, Sevir.2G425800, Sevir.1G348200, Sevir.1G195300, Sevir.4G081600, Sevir.2G145600,
Sevir.5G265900, Sevir.7G279700, Sevir.9G543000, Sevir.2G069300, Sevir.9G419000, Sevir.7G121300, Sevir.9G246300, Sevir.2G217400, Sevir.1G079800, Sevir.2G411900, Sevir.2G086500, Sevir.3G359500, Sevir.7G169500, Sevir.4G139500, Sevir.5G008300, Sevir.8G032000, Sevir.7G141400, Sevir.6G248300, Sevir.5G085700, Sevir.5G219400, Sevir.2G447400, Sevir.9G449100, Sevir.5G043800, Sevir.9G423900, Sevir.4G291600

Regulon: Sevir.2G079400 targets
